Galactose metabolism in Micromonospora echinospora

Class: Carbohydrate metabolism. Proteins placed by automatic annotation (unreviewed entries).

Member: galactokinase (EC 2.7.1.6). Genes: galK (GA0070618_1225, A0A1C4VFX1)
  alpha-D-galactose + ATP = alpha-D-galactose 1-phosphate + ADP + H(+) [RHEA:13553]
Member: UDP-glucose--hexose-1-phosphate uridylyltransferase (EC 2.7.7.12). Genes: GA0070618_2975 (A0A1C4XEK0)
  alpha-D-galactose 1-phosphate + UDP-alpha-D-glucose = alpha-D-glucose 1-phosphate + UDP-alpha-D-galactose [RHEA:13989]
Member: UDP-glucose 4-epimerase (EC 5.1.3.2). Genes: GA0070618_1224 (A0A1C4VFU9)
  UDP-alpha-D-glucose = UDP-alpha-D-galactose [RHEA:22168]
